Pathway: Arachidonic acid metabolism - Leishmania infantum
KEGG pathway lif00590
Organism: Leishmania infantum (Eukaryotes > Protists > Euglenozoa > Kinetoplasts)
Genes are placed on KEGG's reference pathway by orthology. The organism may not use every step.
Class: Metabolism > Lipid metabolism

Reactions:
- Prostaglandin H2 => Prostaglandin F2alpha. Prostaglandin H2 + NADPH + H+ <=> Prostaglandin F2alpha + NADP+ (R02264, EC 1.1.1.-). Catalysed by 9,11-endoperoxide prostaglandin H2 reductase: PGFS (LINJ_31_2210), LINJ_32_0470.
- Prostaglandin H2 <=> Prostaglandin E2 (R02265, EC 5.3.99.3). Catalysed by microsomal prostaglandin-E synthase 2: LINJ_14_1580.
